MapMan bin: RNA processing > organelle machinery > RNA modification > C-to-U RNA editing > PPR-type RNA editing factor activities > RNA editing factor (RARE1)
Species: Tripterygium wilfordii
Database: MapMan bin assignment (PLAZA 5.0)
Identifier: 16.11.3.3.4.54
Parent bin: RNA processing > organelle machinery > RNA modification > C-to-U RNA editing > PPR-type RNA editing factor activities

Genes assigned to this bin (1):
- TWI18G1027
